Protein sumoylation in Chionoecetes opilio

Class: Protein modification. Proteins placed by automatic annotation (unreviewed entries).

Other members. Genes: UBA2 (GWK47_019169, A0A8J5BXG7)
